L-proline biosynthesis in Alteromonas aestuariivivens

Class: Amino-acid biosynthesis. Proteins placed by automatic annotation (unreviewed entries).

Sub-pathway: L-glutamate 5-semialdehyde from L-glutamate
Step 1 of 2: glutamate 5-kinase (EC 2.7.2.11). Genes: proB (DXV75_12125, A0A3D8M5B9), proB (DXV75_08490, A0A3D8M8Z1)
  L-glutamate + ATP = L-glutamyl 5-phosphate + ADP [RHEA:14877]
Step 2 of 2: glutamate-5-semialdehyde dehydrogenase (EC 1.2.1.41). Genes: proA (DXV75_08485, A0A3D8M886)
  L-glutamate 5-semialdehyde + phosphate + NADP(+) = L-glutamyl 5-phosphate + NADPH + H(+) [RHEA:19541]

Sub-pathway: L-proline from L-glutamate 5-semialdehyde
Step 1 of 1: pyrroline-5-carboxylate reductase (EC 1.5.1.2). Genes: proC (DXV75_00800, A0A3D8MDV4)
  L-proline + NADP(+) = (S)-1-pyrroline-5-carboxylate + NADPH + 2 H(+) [RHEA:14109]
  L-proline + NAD(+) = (S)-1-pyrroline-5-carboxylate + NADH + 2 H(+) [RHEA:14105]
